Raph1
Organism: Mus musculus (translated from human by orthology)
Identifier: G5E867

Regulation collected from pathway and interaction resources:
- Phosphorylation at Tyr479 by Abl1 [PhosphoSite, SIGNOR, dbPTM; PMID 20417104]